# Fatty acid degradation - Alistipes onderdonkii subsp. vulgaris
KEGG pathway aok00071
Organism: Alistipes onderdonkii subsp. vulgaris (Prokaryotes > Bacteria > Bacteroidota > Alistipes)
The steps and any description are KEGG's general ones. This genome's genes are matched to them by orthology.
Class: Metabolism > Lipid metabolism

## Reactions
* Hexadecanoic acid <=> Palmitoyl-CoA. ATP + Hexadecanoic acid + CoA <=> AMP + Palmitoyl-CoA + Diphosphate (R01280, EC 6.2.1.3). Catalysed by long-chain-fatty-acid---CoA ligase: A3BBH6_20280, A3BBH6_28100, A3BBH6_01770.
* Primary alcohol <=> Aldehyde. Primary alcohol + NAD+ <=> Aldehyde + NADH + H+ (R00623, EC 1.1.1.1). Catalysed by alcohol dehydrogenase: A3BBH6_04650.

## Modules complete in this genome
* beta-Oxidation, acyl-CoA synthesis (M00086)
